RNA processing > organelle machinery > pre-mRNA splicing > plastidial RNA splicing > group-II intron splicing
Glycine max, MapMan bin assignment (PLAZA 5.0)

Identifier: 16.11.4.1.1
Parent bin: RNA processing > organelle machinery > pre-mRNA splicing > plastidial RNA splicing
Child terms with annotated genes: RNA processing > organelle machinery > pre-mRNA splicing > plastidial RNA splicing > group-II intron splicing > cPTH splicing factor (2); RNA processing > organelle machinery > pre-mRNA splicing > plastidial RNA splicing > group-II intron splicing > splicing factor (WSL4) (4); RNA processing > organelle machinery > pre-mRNA splicing > plastidial RNA splicing > group-II intron splicing > splicing factor (PBF2) (2); RNA processing > organelle machinery > pre-mRNA splicing > plastidial RNA splicing > group-II intron splicing > ribonuclease (RNC1) (3); RNA processing > organelle machinery > pre-mRNA splicing > plastidial RNA splicing > group-II intron splicing > RNA helicase (ISE2) (1); RNA processing > organelle machinery > pre-mRNA splicing > plastidial RNA splicing > group-II intron splicing > basal splicing factor (WTF1) (2); RNA processing > organelle machinery > pre-mRNA splicing > plastidial RNA splicing > group-II intron splicing > basal splicing factor (RH3) (4); RNA processing > organelle machinery > pre-mRNA splicing > plastidial RNA splicing > group-II intron splicing > splicing factor (mTERF4) (1); RNA processing > organelle machinery > pre-mRNA splicing > plastidial RNA splicing > group-II intron splicing > splicing factor (THA8) (2); RNA processing > organelle machinery > pre-mRNA splicing > plastidial RNA splicing > group-II intron splicing > splicing factor (CRS1) (1); RNA processing > organelle machinery > pre-mRNA splicing > plastidial RNA splicing > group-II intron splicing > CRS2-CAF splicing factor complexes (3)

RNA processing > organelle machinery > pre-mRNA splicing > plastidial RNA splicing > group-II intron splicing > cPTH splicing factor (2):
LOC100526866, LOC100778386

RNA processing > organelle machinery > pre-mRNA splicing > plastidial RNA splicing > group-II intron splicing > splicing factor (WSL4) (4):
LOC100790288, LOC100791459, LOC100790449, LOC100779493

RNA processing > organelle machinery > pre-mRNA splicing > plastidial RNA splicing > group-II intron splicing > splicing factor (PBF2) (2):
- LOC100818684 (pentatricopeptide repeat-containing protein At3g42630)
- LOC100791611 (pentatricopeptide repeat-containing protein)

RNA processing > organelle machinery > pre-mRNA splicing > plastidial RNA splicing > group-II intron splicing > ribonuclease (RNC1) (3):
- LOC100814070 (ribonuclease III domain-containing protein RNC1, chloroplastic)
- LOC100809155 (ribonuclease III domain-containing protein RNC1, chloroplastic)
- LOC100819140 (ribonuclease III domain-containing protein RNC1, chloroplastic)

RNA processing > organelle machinery > pre-mRNA splicing > plastidial RNA splicing > group-II intron splicing > RNA helicase (ISE2) (1):
LOC100780908

RNA processing > organelle machinery > pre-mRNA splicing > plastidial RNA splicing > group-II intron splicing > basal splicing factor (WTF1) (2):
LOC100810556, LOC100815794

RNA processing > organelle machinery > pre-mRNA splicing > plastidial RNA splicing > group-II intron splicing > basal splicing factor (RH3) (4):
- LOC100779706 (DEAD-box ATP-dependent RNA helicase 3, chloroplastic)
- LOC100789516 (DEAD-box ATP-dependent RNA helicase 3, chloroplastic)
- LOC100808574 (DEAD-box ATP-dependent RNA helicase 3, chloroplastic)
- LOC100815040 (DEAD-box ATP-dependent RNA helicase 3, chloroplastic)

RNA processing > organelle machinery > pre-mRNA splicing > plastidial RNA splicing > group-II intron splicing > splicing factor (mTERF4) (1):
LOC100785223

RNA processing > organelle machinery > pre-mRNA splicing > plastidial RNA splicing > group-II intron splicing > splicing factor (THA8) (2):
LOC100306428, LOC100798492

RNA processing > organelle machinery > pre-mRNA splicing > plastidial RNA splicing > group-II intron splicing > splicing factor (CRS1) (1):
LOC100811938

RNA processing > organelle machinery > pre-mRNA splicing > plastidial RNA splicing > group-II intron splicing > CRS2-CAF splicing factor complexes (3):
LOC100804132, LOC100807804, LOC100805138
